Pathway: Gastric acid secretion - Bubalus bubalis (water buffalo)
KEGG pathway bbub04971
Organism: Bubalus bubalis (water buffalo) (Eukaryotes > Animals > Mammals > Artiodactyla)
Derived from the reference map by orthology, which does not show that the pathway is active here.
Class: Organismal Systems > Digestive system

[Interactions and regulation (reference wiring, genes placed by orthology)]
* Acetylcholine activates CHRM3.
* CHRM3 activates 102409250 [GNAQ].
* 102409250 [GNAQ] activates PLCB2 group (PLCB2, PLCB1, PLCB4, PLCB3).
* PLCB2 group activates D-myo-Inositol 1,4,5-trisphosphate.
* D-myo-Inositol 1,4,5-trisphosphate activates ITPR1/ITPR2/ITPR3.
* Diacylglycerol activates PLCB2 group and PRKCA/PRKCB/PRKCG.
* PRKCA/PRKCB/PRKCG activates EZR by phosphorylation.
* EZR binds ACTG1/ACTB.
* GAST activates CCKBR.
* CCKBR activates 102409250 [GNAQ].
* Calcium cation activates CALML4 group (CALML4, CALM1, CALM3, CALML6, CALM2, 102393421 [CALM], 102403292 [CALM], 102405655 [CALM], 102416387 [CALM], 123466194 [CALM]).
* CALML4 group activates CAMK2G group (CAMK2G, CAMK2B, CAMK2A, CAMK2D) and MYLK3 group (MYLK3, MYLK, MYLK4, MYLK2).
* SST activates SSTR2.
* SSTR2 activates GNAI1/GNAI3/GNAI2.
* GNAI1/GNAI3/GNAI2 inhibits ADCY1 group (ADCY1, ADCY2, ADCY3, ADCY4, ADCY5, ADCY6, ADCY7, ADCY8, ADCY9).
* ADCY1 group activates 3',5'-Cyclic AMP.
* 3',5'-Cyclic AMP activates PRKACA/PRKACB.
* 3',5'-Cyclic AMP indirectly activates KCNE2/KCNQ1 and KCNJ1 group (KCNJ1, KCNJ2, KCNJ10, KCNJ16).
* PRKACA/PRKACB activates EZR by phosphorylation.
* Histamine activates HRH2.
* HRH2 activates GNAS/112577614 [GNAS].
* GNAS/112577614 [GNAS] activates ADCY1 group.

[Genes]
* MYLK3 (102395214): myosin light chain kinase 3 isoform X4 [K00907; EC 2.7.11.18]
* MYLK (102402899): myosin light chain kinase, smooth muscle isoform X2 [K00907; EC 2.7.11.18]
* MYLK4 (102412646): myosin light chain kinase family member 4 isoform X2 [K00907; EC 2.7.11.18]
* MYLK2 (102415047): myosin light chain kinase 2, skeletal/cardiac muscle [K00907; EC 2.7.11.18]
* ATP1A3 (102396896): sodium/potassium-transporting ATPase subunit alpha-3 isoform X1 [K01539; EC 7.2.2.13]
* ATP1A1 (102404308): sodium/potassium-transporting ATPase subunit alpha-1 [K01539; EC 7.2.2.13]
* ATP1A2 (102405290): sodium/potassium-transporting ATPase subunit alpha-2 [K01539; EC 7.2.2.13]
* ATP1A4 (102405960): sodium/potassium-transporting ATPase subunit alpha-4 isoform X2 [K01539; EC 7.2.2.13]
* ATP1B3 (102389327): sodium/potassium-transporting ATPase subunit beta-3 [K01540]
* ATP1B1 (102391404): sodium/potassium-transporting ATPase subunit beta-1 [K01540]
* ATP1B4 (102393025): protein ATP1B4 isoform X1 [K01540]
* ATP1B2 (102401420): sodium/potassium-transporting ATPase subunit beta-2 [K01540]
* ATP4A (102415959): potassium-transporting ATPase alpha chain 1 [K01542; EC 7.2.2.19]
* ATP4B (102404508): potassium-transporting ATPase subunit beta isoform X1 [K01543; EC 7.2.2.19]
* CALML4 (102391725): calmodulin-like protein 4 isoform X1 [K02183]
* 102393421: calmodulin-1-like [K02183]
* CALM1 (102396094): calmodulin-1 isoform X2 [K02183]
* 102403292: calmodulin-1-like [K02183]
* 102405655: calmodulin [K02183]
* CALM3 (102406525): calmodulin-3 [K02183]
* CALML6 (102408582): LOW QUALITY PROTEIN: calmodulin-like protein 6 [K02183]
* CALM2 (102410813): calmodulin-2 [K02183]
* 102416387: calmodulin [K02183]
* 123466194: calmodulin-1-like [K02183]
* PRKCA (102415611): protein kinase C alpha type isoform X4 [K02677; EC 2.7.11.13]
* CHRM3 (102400238): muscarinic acetylcholine receptor M3 isoform X1 [K04131]
* HRH2 (102400150): histamine H2 receptor [K04150]
* CCKBR (102397966): gastrin/cholecystokinin type B receptor [K04195]
* SSTR2 (102398857): somatostatin receptor type 2 [K04218]
* PRKACA (102392366): cAMP-dependent protein kinase catalytic subunit alpha isoform X1 [K04345; EC 2.7.11.11]
* PRKACB (102413383): cAMP-dependent protein kinase catalytic subunit beta isoform X4 [K04345; EC 2.7.11.11]
* CAMK2G (102389415): calcium/calmodulin-dependent protein kinase type II subunit gamma isoform X19 [K04515; EC 2.7.11.17]
* CAMK2B (102396037): calcium/calmodulin-dependent protein kinase type II subunit beta isoform X1 [K04515; EC 2.7.11.17]
* CAMK2A (102397549): calcium/calmodulin-dependent protein kinase type II subunit alpha isoform X1 [K04515; EC 2.7.11.17]
* CAMK2D (102416446): calcium/calmodulin-dependent protein kinase type II subunit delta isoform X7 [K04515; EC 2.7.11.17]
* GNAI1 (102401306): guanine nucleotide-binding protein G(I) subunit alpha-1 [K04630]
* GNAI3 (102409247): guanine nucleotide-binding protein G(I) subunit alpha-3 [K04630]
* GNAI2 (102413668): guanine nucleotide-binding protein G(I) subunit alpha-2 [K04630]
* GNAS (102408597): guanine nucleotide-binding protein G(s) subunit alpha isoforms XLas isoform X1 [K04632]
* 112577614: neuroendocrine secretory protein 55 [K04632]
* 102409250: guanine nucleotide-binding protein G(q) subunit alpha [K04634]
* KCNE2 (102416364): potassium voltage-gated channel Isk-related subfamily E member 2 [K04896]
* KCNK2 (102413225): potassium channel subfamily K member 2 [K04913]
* KCNK10 (102413916): potassium channel subfamily K member 10 [K04920]
* KCNQ1 (102405916): potassium voltage-gated channel KQT-like subfamily member 1 [K04926]
* ITPR1 (102412452): inositol 1,4,5-trisphosphate receptor type 1 isoform X8 [K04958]
* ITPR2 (102401062): inositol 1,4,5-trisphosphate receptor type 2 isoform X2 [K04959]
* ITPR3 (102409793): inositol 1,4,5-trisphosphate receptor type 3 isoform X1 [K04960]
* KCNJ1 (102391281): potassium inwardly-rectifying channel subfamily J member 1 [K04995]
* KCNJ2 (102401560): potassium inwardly-rectifying channel subfamily J member 2 [K04996]
* KCNJ10 (102413391): potassium inwardly-rectifying channel subfamily J member 10 [K05003]
* KCNJ16 (102402320): potassium inwardly-rectifying channel subfamily J member 16 [K05009]
* CFTR (102397474): cystic fibrosis transmembrane conductance regulator isoform X3 [K05031; EC 5.6.1.6]
* SST (102394725): somatostatin [K05237]
* ACTG1 (102393959): actin, cytoplasmic 2 [K05692]
* ACTB (102413719): actin, cytoplasmic 1 isoform X1 [K05692]
* SLC9A1 (102403111): sodium/hydrogen exchanger 1 [K05742]
* PLCB2 (102389945): 1-phosphatidylinositol 4,5-bisphosphate phosphodiesterase beta-2 isoform X1 [K05858; EC 3.1.4.11]
* PLCB1 (102405830): 1-phosphatidylinositol 4,5-bisphosphate phosphodiesterase beta-1 isoform X2 [K05858; EC 3.1.4.11]
* PLCB4 (102412320): 1-phosphatidylinositol 4,5-bisphosphate phosphodiesterase beta-4 isoform X3 [K05858; EC 3.1.4.11]
* PLCB3 (102413748): 1-phosphatidylinositol 4,5-bisphosphate phosphodiesterase beta-3 isoform X1 [K05858; EC 3.1.4.11]
* EZR (102409461): ezrin [K08007]
* ADCY1 (102415323): adenylate cyclase type 1 [K08041; EC 4.6.1.1]
* ADCY2 (102412622): adenylate cyclase type 2 [K08042; EC 4.6.1.1]
* ADCY3 (102407976): adenylate cyclase type 3 isoform X1 [K08043; EC 4.6.1.1]
* ADCY4 (102408103): adenylate cyclase type 4 isoform X2 [K08044; EC 4.6.1.1]
* ADCY5 (102405387): adenylate cyclase type 5 [K08045; EC 4.6.1.1]
* ADCY6 (102407637): adenylate cyclase type 6 isoform X1 [K08046; EC 4.6.1.1]
* ADCY7 (102410456): adenylate cyclase type 7 isoform X1 [K08047; EC 4.6.1.1]
* ADCY8 (102395302): adenylate cyclase type 8 isoform X3 [K08048; EC 4.6.1.1]
* ADCY9 (102404282): adenylate cyclase type 9 [K08049; EC 4.6.1.1]
* GAST (102396762): gastrin [K13768]
* SLC4A2 (102416209): anion exchange protein 2 [K13855]
* SLC9A4 (102408975): sodium/hydrogen exchanger 4 [K13961]
* SLC26A7 (102394452): anion exchange transporter [K13962]
* CA2 (102416531): carbonic anhydrase 2 [K18245; EC 4.2.1.1]
* PRKCB (102407189): protein kinase C beta type isoform X2 [K19662; EC 2.7.11.13]
* PRKCG (102397646): protein kinase C gamma type [K19663; EC 2.7.11.13]
